beta-Lactam resistance - Thermohahella caldifontis
KEGG pathway tcd01501
Organism: Thermohahella caldifontis (Prokaryotes > Bacteria > other Gammaproteobacteria > Thermohahella)
Projected from a reference pathway through KEGG orthologs, so not all of it need apply to this organism.
Only part of this genome's gene assignments is listed here.
Class: Human Diseases > Drug resistance: antimicrobial

The beta-lactam antibiotics are the most widely used group of antibiotics, which exert their effect by interfering with the structural crosslinking of peptidoglycans in bacterial cell walls. Over the past decades, a rapid increase in the number of beta-lactam-resistant clinical isolates is observed. Bacterial resistance to beta-lactam antibiotics can be achieved by any of the following strategies: producing inactivating enzymes called beta-lactamases, altering the beta-lactam targets of penicillin-binding proteins (PBPs), reducing transport of beta-lactams into the periplasmic space via changes in porins, and using the mechanisms for exclusion of beta-lactams by way of efflux pumps. Resistance may result from intrinsic properties of organisms, through gene mutations, and through plasmid- and transposon-specified genes.

Interactions and regulation (reference wiring, genes placed by orthology):
- beta-Lactam antibiotics inhibits mrdA and AAIA72_08750 [acrA].
- beta-Lactam antibiotics indirectly activates oppC/AAIA72_08360 [oppA]/AAIA72_08340 [oppF].
- oppC/AAIA72_08360 [oppA]/AAIA72_08340 [oppF] indirectly activates nagZ.

Genes:
- nagZ (AAIA72_04810): beta-N-acetylhexosaminidase [K01207; EC 3.2.1.52]
- AAIA72_08750: efflux RND transporter periplasmic adaptor subunit [K03585]
- mrdA (AAIA72_16540): penicillin-binding protein 2 [K05515; EC 3.4.16.4]
- AAIA72_08340: ATP-binding cassette domain-containing protein [K10823]
- AAIA72_08360: peptide ABC transporter substrate-binding protein [K15580]
- oppC (AAIA72_08350): oligopeptide transport system permease protein [K15582]
